# RNA biosynthesis > RNA polymerase II-dependent transcription > RNA polymerase-II phosphorylation/dephosphorylation > CTDK-I protein kinase complex > T-class cyclin regulatory component

Organism: Pisum sativum
Source: MapMan bin assignment (PLAZA 5.0)

Genes assigned to this bin (2):
- Psat1g013160
- Psat7g132800

Identifier: 15.3.2.1.2
Parent bin: RNA biosynthesis > RNA polymerase II-dependent transcription > RNA polymerase-II phosphorylation/dephosphorylation > CTDK-I protein kinase complex
